Cxcr1
Organism: Mus musculus (translated from human by orthology)
Evidence: text mining, prediction, high-throughput screens or automatic expansion of pathway diagrams; not curated as such by hand
Identifier: Q810W6
Protein name: C-X-C chemokine receptor type 1

Text-mined or predicted regulation:
Prkacb (cAMP-dependent protein kinase catalytic subunit beta) acts on Cxcr1 [NetworKIN; PMID 17570479]
Transcription factors without a cited paper, each regulates transcription of Cxcr1: Bcl11a, Ebf1, Irf4, Mef2a, Pax5, Rad21, Tcf12 [ENCODE-distal]; Ctcf, E2f1, Egr1, Fos, Hnf4a, Stat1, Tfap2c [PAZAR, DoRothEA confidence D]